Organism: Aspergillus felis. Proteins placed by automatic annotation (unreviewed entries).

Sub-pathway: 2-hydroxy-3-oxobutyl phosphate from D-ribulose 5-phosphate
Step 1 of 1: 3,4-dihydroxy-2-butanone-4-phosphate synthase (EC 4.1.99.12). Genes: CNMCM7691_005526 (A0A8H6UI37)
  D-ribulose 5-phosphate = (2S)-2-hydroxy-3-oxobutyl phosphate + formate + H(+) [RHEA:18457]

Sub-pathway: riboflavin from 2-hydroxy-3-oxobutyl phosphate and 5-amino-6-(D-ribitylamino)uracil
Step 1 of 2: 6,7-dimethyl-8-ribityllumazine synthase (EC 2.5.1.78). Genes: CNMCM7691_001019 (A0A8H6V3J0)
  (2S)-2-hydroxy-3-oxobutyl phosphate + 5-amino-6-(D-ribitylamino)uracil = 6,7-dimethyl-8-(1-D-ribityl)lumazine + phosphate + 2 H2O + H(+) [RHEA:26152]

Pathway: riboflavin biosynthesis (cofactor biosynthesis) in Aspergillus felis.
